Organism: Eucalyptus grandis
Source: MapMan bin assignment (PLAZA 5.0)

Genes assigned to this bin (2):
- Eucgr.I00476
- LOC104418324 (kinesin-like protein KIN-14B)

MapMan bin: Cytoskeleton organisation > plastid movement > accessory motility factor (KAC)
Identifier: 20.5.2
Parent bin: Cytoskeleton organisation > plastid movement
